Organism: Paramuribaculum intestinale. Proteins placed by automatic annotation (unreviewed entries).

Sub-pathway: UMP from uridine
Step 1 of 1: uridine/cytidine kinase (EC 2.7.1.48). Genes: C5O25_11555 (A0A2V1IVJ9)
  uridine + ATP = UMP + ADP + H(+) [RHEA:16825]
  cytidine + ATP = CMP + ADP + H(+) [RHEA:24674]

Pathway: UMP biosynthesis via salvage pathway (pyrimidine metabolism) in Paramuribaculum intestinale.
